S-adenosylmethioninamine biosynthesis in Trypanosoma equiperdum

Class: Amine and polyamine biosynthesis. Proteins placed by automatic annotation (unreviewed entries).

Sub-pathway: S-adenosylmethioninamine from S-adenosyl-L-methionine
Step 1 of 1: adenosylmethionine decarboxylase (EC 4.1.1.50). Genes: TEOVI_000562300 (A0A1G4I0X7)
  S-adenosyl-L-methionine + H(+) = S-adenosyl 3-(methylsulfanyl)propylamine + CO2 [RHEA:15981]

Not placed at a step:
Other members. Genes: TEOVI_000562400 (A0A1G4I0U8)
